A KEGG organism pathway
Organism: Paenarthrobacter ureafaciens (Prokaryotes > Bacteria > Actinomycetota > Paenarthrobacter)
Genes are placed on KEGG's reference pathway by orthology. The organism may not use every step.

## Reactions
alpha-Aminopropiononitrile => Alanine. alpha-Aminopropiononitrile + 2 H2O <=> Alanine + Ammonia (R03542, EC 3.5.5.1). Catalysed by nitrilase: FV140_21235.
gamma-Amino-gamma-cyanobutanoate => Glutamate. gamma-Amino-gamma-cyanobutanoate + 2 H2O <=> Glutamate + Ammonia (R01887, EC 3.5.5.1). Catalysed by nitrilase: FV140_21235.
3-Cyano-L-alanine => gamma-Glutamyl-beta-cyanoalanine. 3-Cyano-L-alanine + L-Glutamate <=> gamma-Glutamyl-beta-cyanoalanine + H2O (R03970, EC 2.3.2.2). Catalysed by gamma-glutamyltranspeptidase / glutathione hydrolase: ggt (FV140_18260).
3-Aminopropiononitrile => gamma-Glutamyl-beta-aminopropiononitrile. 3-Aminopropiononitrile + L-Glutamate <=> gamma-Glutamyl-beta-aminopropiononitrile + H2O (R03971, EC 2.3.2.2). Catalysed by gamma-glutamyltranspeptidase / glutathione hydrolase: ggt.
Dhurrin => (S)-4-Hydroxymandelonitrile. Dhurrin + H2O <=> (S)-4-Hydroxymandelonitrile + beta-D-Glucose (R10035, EC 3.2.1.21). Catalysed by beta-glucosidase: FV140_03160; beta-glucosidase: FV140_16105.
Glycine <=> L-Serine. 5,10-Methylenetetrahydrofolate + Glycine + H2O <=> Tetrahydrofolate + L-Serine (R00945, EC 2.1.2.1). Catalysed by glycine hydroxymethyltransferase: FV140_06175, FV140_19840, FV140_20630.
Prunasin => Mandelonitrile. Prunasin + H2O <=> Mandelonitrile + D-Glucose (R02558, EC 3.2.1.21). Catalysed by beta-glucosidase: FV140_03160; beta-glucosidase: FV140_16105.
Amygdalin => Prunasin. Prunasin + D-Glucose <=> Amygdalin + H2O (R02985, EC 3.2.1.21). Catalysed by beta-glucosidase: FV140_03160; beta-glucosidase: FV140_16105.
Lotaustralin => (2R)-2-Hydroxy-2-methylbutanenitrile. Lotaustralin + H2O <=> (2R)-2-Hydroxy-2-methylbutanenitrile + beta-D-Glucose (R10039, EC 3.2.1.21). Catalysed by beta-glucosidase: FV140_03160; beta-glucosidase: FV140_16105.
Linamarin => Acetone cyanohydrin. Linamarin + H2O <=> Acetone cyanohydrin + beta-D-Glucose (R10040, EC 3.2.1.21). Catalysed by beta-glucosidase: FV140_03160; beta-glucosidase: FV140_16105.

This pathway is Cyanoamino acid metabolism - Paenarthrobacter ureafaciens.
KEGG pathway pue00460
Class: Metabolism > Metabolism of other amino acids
